Riboflavin biosynthesis in Bisbaumannia pacifica

Class: Cofactor biosynthesis. Proteins placed by automatic annotation (unreviewed entries).

Sub-pathway: 2-hydroxy-3-oxobutyl phosphate from D-ribulose 5-phosphate
Step 1 of 1: 3,4-dihydroxy-2-butanone-4-phosphate synthase (EC 4.1.99.12). Genes: ribB (HPA02_35580, A0A510XFG4)
  D-ribulose 5-phosphate = (2S)-2-hydroxy-3-oxobutyl phosphate + formate + H(+) [RHEA:18457]

Sub-pathway: 5-amino-6-(D-ribitylamino)uracil from GTP
Step 1 of 4: GTP cyclohydrolase II (EC 3.5.4.25). Genes: ribA (HPA02_28280, A0A510XDC9)
  GTP + 4 H2O = 2,5-diamino-6-hydroxy-4-(5-phosphoribosylamino)-pyrimidine + formate + 2 phosphate + 3 H(+) [RHEA:23704]
Step 2 of 4: diaminohydroxyphosphoribosylaminopyrimidine deaminase (EC 3.5.4.26); 5-amino-6-(5-phosphoribosylamino)uracil reductase (EC 1.1.1.193). Genes: HPA02_34020 (A0A510XCE6)
  2,5-diamino-6-hydroxy-4-(5-phosphoribosylamino)-pyrimidine + H2O + H(+) = 5-amino-6-(5-phospho-D-ribosylamino)uracil + NH4(+) [RHEA:21868]
  5-amino-6-(5-phospho-D-ribitylamino)uracil + NADP(+) = 5-amino-6-(5-phospho-D-ribosylamino)uracil + NADPH + H(+) [RHEA:17845]

Sub-pathway: riboflavin from 2-hydroxy-3-oxobutyl phosphate and 5-amino-6-(D-ribitylamino)uracil
Step 1 of 2: 6,7-dimethyl-8-ribityllumazine synthase (EC 2.5.1.78). Genes: ribH (HPA02_35360, A0A510XCY5)
  (2S)-2-hydroxy-3-oxobutyl phosphate + 5-amino-6-(D-ribitylamino)uracil = 6,7-dimethyl-8-(1-D-ribityl)lumazine + phosphate + 2 H2O + H(+) [RHEA:26152]
